Organism: Erythrobacter litoralis. Proteins placed by automatic annotation (unreviewed entries).

Sub-pathway: heme A from heme O
Step 1 of 1: heme a synthase (EC 1.17.99.9). Genes: ctaA (EH32_10025, A0A074MNK6)
  Fe(II)-heme o + 2 A + H2O = Fe(II)-heme a + 2 AH2 [RHEA:63388]

Pathway: heme A biosynthesis (porphyrin-containing compound metabolism) in Erythrobacter litoralis.
